Organism: Sneathiella chungangensis. Proteins placed by automatic annotation (unreviewed entries).

Sub-pathway: UDP from UMP (UMPK route)
Step 1 of 1: UMP kinase (EC 2.7.4.22). Genes: pyrH (GQF03_01440, A0A845MCD5)
  UMP + ATP = UDP + ADP [RHEA:24400]

Sub-pathway: CTP from UDP
Step 2 of 2: CTP synthase (glutamine hydrolyzing) (EC 6.3.4.2). Genes: pyrG (GQF03_01290, A0A845MC87)
  UTP + L-glutamine + ATP + H2O = CTP + L-glutamate + ADP + phosphate + 2 H(+) [RHEA:26426]
  L-glutamine + H2O = L-glutamate + NH4(+) [RHEA:15889]
  UTP + NH4(+) + ATP = CTP + ADP + phosphate + 2 H(+) [RHEA:16597]

Pathway: CTP biosynthesis via de novo pathway (pyrimidine metabolism) in Sneathiella chungangensis.
